699240.12 (emmamglass/Bacterial_Pathogens_GENRE_Database): genome-scale metabolic model of Candidatus Lachnocurva vaginae
File 699240.12.sbml in the GitHub repository emmamglass/Bacterial_Pathogens_GENRE_Database.

The model has 757 reactions, 828 metabolites and 498 genes. Metabolites by compartment: cytosol 787, extracellular 41.
The model file names no subsystems; reactions are grouped by the subsystem or pathway that their identifiers have in BiGG, VMH, KEGG or MetaCyc, so a group may be only a fragment of its pathway.

Subsystems (reactions, genes):
- Reactions with no subsystem: 129, 106
- Purine metabolism: 63, 73
- Pyrimidine metabolism: 50, 54
- Exchange and demand reactions: 42, 0
- Transport: 35, 0
- Aminoacyl-tRNA biosynthesis: 21, 24
- Glycolysis / Gluconeogenesis: 19, 21
- Porphyrin and chlorophyll metabolism: 16, 15
- Starch and sucrose metabolism: 13, 17
- Phenylalanine, tyrosine and tryptophan biosynthesis: 13, 10
- Alanine, aspartate and glutamate metabolism: 12, 16
- Arginine and proline metabolism: 12, 10
- Fatty acid biosynthesis: 12, 3
- One carbon pool by folate: 12, 7
- Cysteine and methionine metabolism: 11, 20
- Galactose metabolism: 11, 8
- Nicotinate and nicotinamide metabolism: 11, 9
- Amino sugar and nucleotide sugar metabolism: 11, 10
- Folate biosynthesis: 11, 5
- Terpenoid backbone biosynthesis: 10, 9
- Fructose and mannose metabolism: 10, 20
- Phenylalanine metabolism: 10, 10
- Pentose phosphate pathway: 9, 16
- Pantothenate and CoA biosynthesis: 9, 6
- Drug metabolism - other enzymes: 9, 11
- Glycerophospholipid metabolism: 9, 5
- Peptidoglycan biosynthesis: 8, 13
- Ubiquinone and other terpenoid-quinone biosynthesis: 8, 3
- Glycerolipid metabolism: 7, 9
- Selenocompound metabolism: 7, 18
- Pyruvate metabolism: 6, 8
- Histidine metabolism: 6, 1
- Propanoate metabolism: 5, 5
- Thiamine metabolism: 5, 6
- Lysine biosynthesis: 5, 8
- Streptomycin biosynthesis: 5, 5
- Nitrogen metabolism: 5, 6
- Riboflavin metabolism: 4, 6
- Pentose and glucuronate interconversions: 4, 4
- Glycine, serine and threonine metabolism: 4, 5
- Chloroalkane and chloroalkene degradation: 4, 4
- Tryptophan metabolism: 4, 3
- Vitamin B6 metabolism: 4, 1
- Methane metabolism: 3, 3
- Ascorbate and aldarate metabolism: 3, 9
- D-Glutamine and D-glutamate metabolism: 3, 4
- Phenylpropanoid biosynthesis: 3, 2
- D-Alanine metabolism: 3, 6
- Drug metabolism - cytochrome P450: 3, 1
- Inositol phosphate metabolism: 3, 1
- Steroid biosynthesis: 3, 0
- Taurine and hypotaurine metabolism: 2, 2
- Citrate cycle (TCA cycle): 2, 1
- beta-Alanine metabolism: 2, 2
- Cyanoamino acid metabolism: 2, 1
- Carbon fixation in photosynthetic organisms: 2, 5
- Naphthalene degradation: 2, 2
- Fatty Acid Degradation: 2, 3
- Tyrosine metabolism: 2, 3
- Glyoxylate and dicarboxylate metabolism: 2, 1
- Styrene degradation: 2, 1
- Aminobenzoate degradation: 2, 2
- Glutathione metabolism: 2, 1
- Butirosin and neomycin biosynthesis: 2, 2
- peptidoglycan biosynthesis II (staphylococci): 2, 0
- muropeptide degradation: 2, 0
- capsaicin biosynthesis: 2, 0
- N-Glycan biosynthesis: 1, 2
- Zeatin biosynthesis: 1, 1
- S-methyl-5'-thioadenosine degradation III: 1, 1
- citrate lyase activation: 1, 1
- lactose degradation II: 1, 1
- Sphingolipid metabolism: 1, 1
- Biosynthesis of ansamycins: 1, 4
- Metabolism of xenobiotics by cytochrome P450: 1, 1
- Retinol metabolism: 1, 1
- Valine, leucine and isoleucine biosynthesis: 1, 2
- glycerol degradation V: 1, 1
- Insect hormone biosynthesis: 1, 1
- Valine, leucine and isoleucine degradation: 1, 1
- Limonene and pinene degradation: 1, 1
- Biosynthesis of unsaturated fatty acids: 1, 1
- Penicillin and cephalosporin biosynthesis: 1, 1
- molybdenum cofactor biosynthesis: 1, 3
- Butanoate metabolism: 1, 1
- 4-hydroxyphenylacetate degradation: 1, 1
- Sulfur metabolism: 1, 2
- L-phenylalanine degradation III: 1, 0
- lovastatin biosynthesis: 1, 0
- 2,4-dinitrotoluene degradation: 1, 0
- enterobacterial common antigen biosynthesis: 1, 0
- Lysine degradation: 1, 0
- 4-aminophenol degradation: 1, 0
- L-arginine degradation VII (arginase 3 pathway): 1, 0
- holomycin biosynthesis: 1, 0
- iron reduction and absorption: 1, 0
- Fluorobenzoate degradation: 1, 0
- archaetidylserine and archaetidylethanolamine biosynthesis: 1, 0
- poly(ribitol phosphate) wall teichoic acid biosynthesis I (B. subtilis): 1, 0
- L-proline biosynthesis II (from arginine): 1, 0
- hydrogen sulfide biosynthesis II (mammalian): 1, 0
- nitrogen fixation II (flavodoxin): 1, 0
- L-tyrosine degradation III: 1, 0
- hydrogen production I: 1, 0
- nitrogen fixation I (ferredoxin): 1, 0
- 1,3-propanediol biosynthesis (engineered): 1, 0
- nitrite-dependent anaerobic methane oxidation: 1, 0

Biomass reaction Biomass Reaction: 0.4 Protein biosynthesis + 0.15 RNA transcription + 0.05 DNA replication + 0.05 Lipid + 0.2 Cell Wall polymer + 0.2 Cofactor Pool + 20 H2O + 20 ATP => Biomass + 20 ADP + 20 Phosphate